EMBL GEMs Gramella forsetii KT0803: Pentose phosphate pathway
Organism: Gramella forsetii KT0803
11 reactions and 11 genes.
The model file names no subsystems; reactions are grouped by the subsystem or pathway that their identifiers have in BiGG, VMH, KEGG or MetaCyc, so a group may be only a fragment of its pathway.

- Nicotinamide adenine dinucleotide phosphate + Beta D glucose 6 phosphate => 6-phospho-D-glucono-1,5-lactone + H+ + Nicotinamide adenine dinucleotide phosphate - reduced in the cytosol. Beta-D-Glucose-6-phosphate NADP+ 1-oxoreductase (EC 1.1.1.49), no gene assigned.
- 6-phospho-D-glucono-1,5-lactone + H2O => 6-Phospho-D-gluconate + H+ in the cytosol. 6-phosphogluconolactonase (EC 3.1.1.31), encoded by WP_011709622.1.
- 6-Phospho-D-gluconate => 2-Dehydro-3-deoxy-D-gluconate 6-phosphate + H2O in the cytosol. 6-phosphogluconate dehydratase (EC 4.2.1.12), no gene assigned.
- 2-Dehydro-3-deoxy-D-gluconate 6-phosphate => Glyceraldehyde 3-phosphate + Pyruvate in the cytosol. 2-dehydro-3-deoxy-phosphogluconate aldolase (EC 4.1.2.55), encoded by WP_011709055.1 or WP_011709585.1.
- Glyceraldehyde 3-phosphate + Sedoheptulose 7-phosphate <=> D-Erythrose 4-phosphate + D-Fructose 6-phosphate in the cytosol. Transaldolase (EC 2.2.1.2), encoded by WP_011708616.1 or WP_011710126.1.
- Sedoheptulose 1,7-bisphosphate <=> Dihydroxyacetone phosphate + D-Erythrose 4-phosphate in the cytosol. Sedoheptulose 1,7-bisphosphate D-glyceraldehyde-3-phosphate-lyase (EC 4.1.2.13), encoded by WP_011708307.1.
- D-Erythrose 4-phosphate + D-Xylulose 5-phosphate <=> D-Fructose 6-phosphate + Glyceraldehyde 3-phosphate in the cytosol. Transketolase (EC 2.2.1.1), encoded by WP_011708515.1 and WP_041250228.1.
- Alpha-D-Ribose 5-phosphate + D-Xylulose 5-phosphate <=> Glyceraldehyde 3-phosphate + Sedoheptulose 7-phosphate in the cytosol. Transketolase (EC 2.2.1.1), encoded by WP_011708515.1 and WP_041250228.1.
- ATP + Sedoheptulose 7-phosphate => ADP + H+ + Sedoheptulose 1,7-bisphosphate in the cytosol. Phosphofructokinase (s7p) (EC 2.7.1.11), encoded by WP_011709999.1.
- Alpha-D-Ribose 5-phosphate <=> D-Ribulose 5-phosphate in the cytosol. Ribose-5-phosphate isomerase (EC 5.3.1.6), encoded by WP_011711157.1.
- D-Ribulose 5-phosphate <=> D-Xylulose 5-phosphate in the cytosol. Ribulose 5-phosphate 3-epimerase (EC 5.1.3.1), encoded by WP_011708300.1.